Organism: Nocardia macrotermitis. Proteins placed by automatic annotation (unreviewed entries).

Member: 3-carboxyethylcatechol 2,3-dioxygenase (EC 1.13.11.16). Genes: mhpB_1 (NRB20_19480, A0A7K0D1N7)
  (2E)-3-(2,3-dihydroxyphenyl)prop-2-enoate + O2 = (2Z,4E,7E)-2-hydroxy-6-oxonona-2,4,7-trienedioate + H(+) [RHEA:25054]
  3-(2,3-dihydroxyphenyl)propanoate + O2 = (2Z,4E)-2-hydroxy-6-oxonona-2,4-dienedioate + H(+) [RHEA:23840]

Pathway: 3-phenylpropanoate degradation (aromatic compound metabolism) in Nocardia macrotermitis.
